Lipoprotein biosynthesis (N-acyl transfer) in Sphingobium subterraneum

Class: Protein modification. Proteins placed by automatic annotation (unreviewed entries).

Member: apolipoprotein N-acyltransferase (EC 2.3.1.269). Genes: lnt (FHS92_002890, A0A841J2F0)
  N-terminal S-1,2-diacyl-sn-glyceryl-L-cysteinyl-[lipoprotein] + a glycerophospholipid = N-acyl-S-1,2-diacyl-sn-glyceryl-L-cysteinyl-[lipoprotein] + a 2-acyl-sn-glycero-3-phospholipid + H(+) [RHEA:48228]
